Organism: Cenchrus purpureus
Source: MapMan bin assignment (PLAZA 5.0)

Outer ring (34):
GWHGAORA032302, GWHGAORA043013, GWHGAORA044780, GWHGAORA019553, GWHGAORA051023, GWHGAORA054691, GWHGAORA055136, GWHGAORA003924, GWHGAORA010910, GWHGAORA026387, GWHGAORA048999, GWHGAORA010909, GWHGAORA000908, GWHGAORA043274, GWHGAORA032368, GWHGAORA026800, GWHGAORA043014, GWHGAORA005485, GWHGAORA036257, GWHGAORA005591, GWHGAORA044067, GWHGAORA038846, GWHGAORA043973, GWHGAORA026400, GWHGAORA015293,
GWHGAORA005484, GWHGAORA048771, GWHGAORA006972, GWHGAORA003915, GWHGAORA058308, GWHGAORA026378, GWHGAORA032401, GWHGAORA031621, GWHGAORA012447

Inner ring (12):
GWHGAORA015780, GWHGAORA025422, GWHGAORA026781, GWHGAORA026788, GWHGAORA028704, GWHGAORA030453, GWHGAORA045957, GWHGAORA055122, GWHGAORA055123, GWHGAORA058772, GWHGAORA060878, GWHGAORA060943

Linker subcomplex (5):
GWHGAORA021519, GWHGAORA027542, GWHGAORA055953, GWHGAORA055968, GWHGAORA063009

Transmembrane ring (4):
GWHGAORA008783, GWHGAORA024841, GWHGAORA047513, GWHGAORA060263

Basket (9):
GWHGAORA046773, GWHGAORA035382, GWHGAORA013829, GWHGAORA037596, GWHGAORA050661, GWHGAORA019941, GWHGAORA060698, GWHGAORA010170, GWHGAORA002643

Central subcomplex (23):
GWHGAORA002831, GWHGAORA002890, GWHGAORA002891, GWHGAORA003612, GWHGAORA003785, GWHGAORA007939, GWHGAORA008957, GWHGAORA014604, GWHGAORA019746, GWHGAORA030871, GWHGAORA034001, GWHGAORA034067, GWHGAORA037864, GWHGAORA037888, GWHGAORA038573, GWHGAORA040932, GWHGAORA043175, GWHGAORA043194, GWHGAORA045498, GWHGAORA047314, GWHGAORA047829, GWHGAORA050813, GWHGAORA061300

Cytoplasmic filaments (2):
GWHGAORA064762, GWHGAORA049995

MapMan bin: Protein translocation > nucleus > nucleocytoplasmic transport > nuclear pore complex (NPC)
Identifier: 23.5.1.1
Parent bin: Protein translocation > nucleus > nucleocytoplasmic transport
Child terms with annotated genes: Protein translocation > nucleus > nucleocytoplasmic transport > nuclear pore complex (NPC) > outer ring (34); Protein translocation > nucleus > nucleocytoplasmic transport > nuclear pore complex (NPC) > inner ring (12); Protein translocation > nucleus > nucleocytoplasmic transport > nuclear pore complex (NPC) > linker subcomplex (5); Protein translocation > nucleus > nucleocytoplasmic transport > nuclear pore complex (NPC) > transmembrane ring (4); Protein translocation > nucleus > nucleocytoplasmic transport > nuclear pore complex (NPC) > nuclear basket (9); Protein translocation > nucleus > nucleocytoplasmic transport > nuclear pore complex (NPC) > central subcomplex (23); Protein translocation > nucleus > nucleocytoplasmic transport > nuclear pore complex (NPC) > cytoplasmic filaments (2)
